EMBL GEMs Sinomicrobium oceani CGMCC 1 12145: Glyoxylate and dicarboxylate metabolism
Organism: Sinomicrobium oceani CGMCC 1 12145
4 reactions and 2 genes.
The model file names no subsystems; reactions are grouped by the subsystem or pathway that their identifiers have in BiGG, VMH, KEGG or MetaCyc, so a group may be only a fragment of its pathway.

reaction | equation | compartment | EC | gene rule | PMID
FDH6pp: Formate Dehydrogenase (ferrocytochrome c6) (periplasm) | Formate [cytosol] + 2 Ferricytochrome c6 [periplasm] → CO2 [cytosol] + H+ [cytosol] + 2 Ferrocytochrome c6 [periplasm] | several | - | - | -
GLYCTO1: Glycolate oxidase | Glycolate + O2 → Glyoxylate + Hydrogen peroxide | cytosol | 1.1.3.15 | - | -
GLXO1: Glyoxylate oxidase | Glyoxylate + H2O + NAD+ → 2 H+ + NADH + Oxalate | cytosol | - | WP_072319289.1 | -
GLYO1: Glycine oxidase | Glycine + H2O + O2 → Glyoxylate + Hydrogen peroxide + Ammonium | cytosol | 1.4.3.19, 1.4.3.3 | WP_072316648.1 | -